A KEGG organism pathway
Organism: Paludisphaera borealis (Prokaryotes > Bacteria > Planctomycetota > Paludisphaera)
Projected from a reference pathway through KEGG orthologs, so not all of it need apply to this organism.

Reaction sequence 1 (genes listed for only part of it):
1) L-Glutamate => 4-Aminobutanoate. Reaction R00261. No gene is listed for this step.
2) 4-Aminobutanoate <=> Succinate semialdehyde. 4-Aminobutanoate + 2-Oxoglutarate <=> Succinate semialdehyde + L-Glutamate (R01648, EC 2.6.1.19). Catalysed by 4-aminobutyrate aminotransferase: argD_1 (BSF38_01750).
3) Succinate semialdehyde => Succinate. Succinate semialdehyde + NAD+ + H2O <=> Succinate + NADH + H+ (R00713, EC 1.2.1.16). Catalysed by succinate-semialdehyde dehydrogenase / glutarate-semialdehyde dehydrogenase: gabD_2 (BSF38_01732). Alternatively: Succinate semialdehyde + NADP+ + H2O <=> Succinate + NADPH + H+ (R00714, EC 1.2.1.16, 1.2.1.79). Catalysed by succinate-semialdehyde dehydrogenase / glutarate-semialdehyde dehydrogenase: gabD_2.

Further reactions:
- L-Glutamate <=> Ammonia + 2-Oxoglutarate. L-Glutamate + NAD+ + H2O <=> 2-Oxoglutarate + Ammonia + NADH + H+ (R00243, EC 1.4.1.3). Catalysed by glutamate dehydrogenase (NAD(P)+): gdhA_1 (BSF38_04013).
- L-Glutamate <=> Ammonia + 2-Oxoglutarate. L-Glutamate + NADP+ + H2O <=> 2-Oxoglutarate + Ammonia + NADPH + H+ (R00248, EC 1.4.1.13, 1.4.1.3, 1.4.1.4). Catalysed by glutamate dehydrogenase (NAD(P)+): gdhA_1; glutamate dehydrogenase (NADP+): gdhA_2 (BSF38_04298); glutamate synthase (NADPH) large chain: gltB (BSF38_01607); glutamate synthase (NADPH) small chain: gltD (BSF38_01606).
- L-Glutamine + 2-Oxoglutarate => L-Glutamate. 2 L-Glutamate + NADP+ <=> L-Glutamine + 2-Oxoglutarate + NADPH + H+ (R00114, EC 1.4.1.13). Catalysed by glutamate synthase (NADPH) large chain: gltB; glutamate synthase (NADPH) small chain: gltD.
- L-Glutamate => L-Glutamine. ATP + L-Glutamate + Ammonia <=> ADP + Orthophosphate + L-Glutamine (R00253, EC 6.3.1.2). Catalysed by glutamine synthetase: glnA_1 (BSF38_00892), glnA_2 (BSF38_01592).
- L-Glutamine => Ammonia + L-Glutamate. L-Glutamine + H2O <=> L-Glutamate + Ammonia (R00256, EC 3.5.1.2, 6.3.5.5). Catalysed by glutaminase: glsA1 (BSF38_05673); carbamoyl-phosphate synthase small subunit: carA (BSF38_01496); phosphoribosylformylglycinamidine synthase subunit PurQ / glutaminase: purL_2 (BSF38_05668).
- L-Glutamine => Carbamoyl phosphate. 2 ATP + L-Glutamine + HCO3- + H2O <=> 2 ADP + Orthophosphate + L-Glutamate + Carbamoyl phosphate (R00575, EC 6.3.5.5). Catalysed by carbamoyl-phosphate synthase small subunit: carA.
- 2-Oxoglutaramate => 2-Oxoglutarate. 2-Oxoglutaramate + H2O <=> 2-Oxoglutarate + Ammonia (R00269, EC 3.5.1.3). Catalysed by omega-amidase: ramA_1 (BSF38_00848).
- L-Glutamine => D-Glucosamine 6-phosphate. L-Glutamine + D-Fructose 6-phosphate <=> L-Glutamate + D-Glucosamine 6-phosphate (R00768, EC 2.6.1.16). Catalysed by glutamine---fructose-6-phosphate transaminase (isomerizing): glmS (BSF38_01427).
- L-Glutamine => 5-Phosphoribosylamine. 5-Phosphoribosylamine + Diphosphate + L-Glutamate <=> L-Glutamine + 5-Phospho-alpha-D-ribose 1-diphosphate + H2O (R01072, EC 2.4.2.14). Catalysed by amidophosphoribosyltransferase: purF (BSF38_01219).
- (S)-1-Pyrroline-5-carboxylate <=> L-Glutamate. (S)-1-Pyrroline-5-carboxylate + NAD+ + 2 H2O <=> L-Glutamate + NADH + H+ (R00707, EC 1.2.1.88). Catalysed by RHH-type transcriptional regulator, proline utilization regulon repressor / proline dehydrogenase / delta 1-pyrroline-5-carboxylate dehydrogenase: rocA1 (BSF38_03764).
- (S)-1-Pyrroline-5-carboxylate <=> L-Glutamate. (S)-1-Pyrroline-5-carboxylate + NADP+ + 2 H2O <=> L-Glutamate + NADPH + H+ (R00708, EC 1.2.1.88). Catalysed by RHH-type transcriptional regulator, proline utilization regulon repressor / proline dehydrogenase / delta 1-pyrroline-5-carboxylate dehydrogenase: rocA1.
- Pyruvate => L-Alanine. L-Alanine + NAD+ + H2O <=> Pyruvate + Ammonia + NADH + H+ (R00396, EC 1.4.1.1). Catalysed by alanine dehydrogenase: ald (BSF38_05247).
- 2-Oxosuccinamate => Oxaloacetate. 2-Oxosuccinamate + H2O <=> Oxaloacetate + Ammonia (R00348, EC 3.5.1.3). Catalysed by omega-amidase: ramA_1.
- L-Aspartate <=> Oxaloacetate. L-Aspartate + 2-Oxoglutarate <=> Oxaloacetate + L-Glutamate (R00355, EC 2.6.1.1). Catalysed by aspartate aminotransferase: BSF38_05068.
- L-Aspartate => Oxaloacetate. L-Aspartate + H2O + Oxygen <=> Oxaloacetate + Ammonia + Hydrogen peroxide (R00357, EC 1.4.3.16). Catalysed by L-aspartate oxidase: nadB (BSF38_04409).
- L-Aspartate <=> L-Asparagine. ATP + L-Aspartate + L-Glutamine + H2O <=> AMP + Diphosphate + L-Asparagine + L-Glutamate (R00578, EC 6.3.5.4). Catalysed by asparagine synthase (glutamine-hydrolysing): asnO (BSF38_00844), asnB_4 (BSF38_02887), asnB_5 (BSF38_02998), asnB_1 (BSF38_01357), asnB_2 (BSF38_02460), asnB_3 (BSF38_02688).
- L-Aspartate => N6-(1,2-Dicarboxyethyl)-AMP. GTP + IMP + L-Aspartate <=> GDP + Orthophosphate + N6-(1,2-Dicarboxyethyl)-AMP (R01135, EC 6.3.4.4). Catalysed by adenylosuccinate synthase: purA (BSF38_01500).
- N6-(1,2-Dicarboxyethyl)-AMP => Fumarate. N6-(1,2-Dicarboxyethyl)-AMP <=> Fumarate + AMP (R01083, EC 4.3.2.2). Catalysed by adenylosuccinate lyase: purB (BSF38_04014).
- L-Aspartate => N-Carbamoyl-L-aspartate. Carbamoyl phosphate + L-Aspartate <=> Orthophosphate + N-Carbamoyl-L-aspartate (R01397, EC 2.1.3.2). Catalysed by aspartate carbamoyltransferase catalytic subunit: pyrB (BSF38_04571).
- L-Aspartate => N-(L-Arginino)succinate. ATP + L-Citrulline + L-Aspartate <=> AMP + Diphosphate + N-(L-Arginino)succinate (R01954, EC 6.3.4.5). Catalysed by argininosuccinate synthase: argG (BSF38_03092).
- N-(L-Arginino)succinate => Fumarate. N-(L-Arginino)succinate <=> Fumarate + L-Arginine (R01086, EC 4.3.2.1). Catalysed by argininosuccinate lyase: argH (BSF38_03071).

This pathway is Alanine, aspartate and glutamate metabolism - Paludisphaera borealis.
KEGG pathway pbor00250
Class: Metabolism > Amino acid metabolism
